MapMan bin: Photosynthesis > photophosphorylation > linear electron flow > ferredoxin electron carrier activities > non-NADP-reduction-targeted ferredoxin (FdC)
Species: Oryza brachyantha
Database: MapMan bin assignment (PLAZA 5.0)
Identifier: 1.1.5.1.2
Parent bin: Photosynthesis > photophosphorylation > linear electron flow > ferredoxin electron carrier activities

Genes assigned to this bin (2):
- LOC102721353 (ferredoxin C 2, chloroplastic)
- OB03G35900
